Pyrimidine metabolism - Gambusia affinis (western mosquitofish)
KEGG pathway gaf00240
Organism: Gambusia affinis (western mosquitofish) (Eukaryotes > Animals > Fishes > other Teleostei)
Projected from a reference pathway through KEGG orthologs, so not all of it need apply to this organism.
Class: Metabolism > Nucleotide metabolism

Pyrimidine degradation, uracil => beta-alanine, thymine => 3-aminoisobutanoate (module M00046, complete in this genome):
1. Uracil <=> 5,6-Dihydrouracil. 5,6-Dihydrouracil + NADP+ <=> Uracil + NADPH + H+ (R00978, EC 1.3.1.2). Catalysed by dihydropyrimidine dehydrogenase (NADP+): dpydb (122841104).
2. 5,6-Dihydrouracil <=> 3-Ureidopropionate. 5,6-Dihydrouracil + H2O <=> 3-Ureidopropionate (R02269, EC 3.5.2.2). Catalysed by dihydropyrimidinase: dpys (122831172).
3. 3-Ureidopropionate => beta-Alanine. 3-Ureidopropionate + H2O <=> beta-Alanine + CO2 + Ammonia (R00905, EC 3.5.1.6). Catalysed by beta-ureidopropionase: upb1 (122828026).
4. New starting compound: Thymine <=> (R)-5,6-Dihydrothymine. (R)-5,6-Dihydrothymine + NADP+ <=> Thymine + NADPH + H+ (R01415, EC 1.3.1.2). Catalysed by dihydropyrimidine dehydrogenase (NADP+): dpydb.
5. (R)-5,6-Dihydrothymine <=> (R)-3-Ureidoisobutyrate. (R)-5,6-Dihydrothymine + H2O <=> (R)-3-Ureidoisobutyrate (R03055, EC 3.5.2.2). Catalysed by dihydropyrimidinase: dpys.
6. (R)-3-Ureidoisobutyrate => (R)-3-Amino-2-methylpropanoate. (R)-3-Ureidoisobutyrate + H2O <=> (R)-3-Amino-2-methylpropanoate + CO2 + Ammonia (R04666, EC 3.5.1.6). Catalysed by beta-ureidopropionase: upb1.

Pyrimidine deoxyribonucleotide biosynthesis, UDP => dTTP (module M00938, complete in this genome):
1. UDP => dUDP. dUDP + Thioredoxin disulfide + H2O <=> Thioredoxin + UDP (R02018, EC 1.17.4.1). Catalysed by ribonucleoside-diphosphate reductase subunit M1: 122844845, 122833272; ribonucleoside-diphosphate reductase subunit M2: rrm2b (122844210), 122825653.
2. dUDP <=> dUTP. ATP + dUDP <=> ADP + dUTP (R02331, EC 2.7.4.6). Catalysed by nucleoside-diphosphate kinase: 122823431, nme6 (122825041), nme7 (122838294), 122821854, nme3 (122822342), nme4 (122822363); adenylate/nucleoside-diphosphate kinase: ak9 (122825275).
3. dUTP => dUMP. dUTP + H2O <=> dUMP + Diphosphate (R02100, EC 3.6.1.23). Catalysed by dUTP diphosphatase: dut (122841461).
4. dUMP => dTMP. dUMP + 5,10-Methylenetetrahydrofolate <=> Dihydrofolate + dTMP (R02101, EC 2.1.1.45). Catalysed by thymidylate synthase: tyms (122824533).
5. dTMP => dTDP. ATP + dTMP <=> ADP + dTDP (R02094, EC 2.7.4.9). Catalysed by dTMP kinase: dtymk (122838183).
6. dTDP <=> dTTP. ATP + dTDP <=> ADP + dTTP (R02093, EC 2.7.4.6). Catalysed by nucleoside-diphosphate kinase: 122823431, nme6, nme7, 122821854, nme3, nme4; adenylate/nucleoside-diphosphate kinase: ak9.

Pyrimidine ribonucleotide biosynthesis, UMP => UDP/UTP,CDP/CTP (module M00052, complete in this genome):
1. UMP <=> UDP. ATP + UMP <=> ADP + UDP (R00158, EC 2.7.4.14). Catalysed by UMP-CMP kinase: cmpk1 (122840589); UMP-CMP kinase 2, mitochondrial: cmpk2 (122845876).
2. UDP <=> UTP. ATP + UDP <=> ADP + UTP (R00156, EC 2.7.4.6). Catalysed by nucleoside-diphosphate kinase: 122823431, nme6, nme7, 122821854, nme3, nme4; adenylate/nucleoside-diphosphate kinase: ak9.
3. UTP => CTP. ATP + UTP + Ammonia <=> ADP + Orthophosphate + CTP (R00571, EC 6.3.4.2). Catalysed by CTP synthase: ctps1a (122843504). Alternatively: ATP + UTP + L-Glutamine + H2O <=> ADP + Orthophosphate + CTP + L-Glutamate (R00573, EC 6.3.4.2). Catalysed by CTP synthase: ctps1a.
4. CTP <=> CDP. ATP + CDP <=> ADP + CTP (R00570, EC 2.7.4.6). Catalysed by nucleoside-diphosphate kinase: 122823431, nme6, nme7, 122821854, nme3, nme4; adenylate/nucleoside-diphosphate kinase: ak9.

Deoxyribonucleotide biosynthesis, ADP/GDP/CDP/UDP => dATP/dGTP/dCTP/dUTP (module M00053, complete in this genome):
1. ADP => dADP. dADP + Thioredoxin disulfide + H2O <=> Thioredoxin + ADP (R02017, EC 1.17.4.1). Catalysed by ribonucleoside-diphosphate reductase subunit M1: 122844845, 122833272; ribonucleoside-diphosphate reductase subunit M2: rrm2b, 122825653.
2. dADP => dATP. ATP + dADP <=> ADP + dATP (R01137, EC 2.7.4.6). Catalysed by nucleoside-diphosphate kinase: 122823431, nme6, nme7, 122821854, nme3, nme4; adenylate/nucleoside-diphosphate kinase: ak9.
3. New starting compound: GDP => dGDP. dGDP + Thioredoxin disulfide + H2O <=> GDP + Thioredoxin (R02019, EC 1.17.4.1). Catalysed by ribonucleoside-diphosphate reductase subunit M1: 122844845, 122833272; ribonucleoside-diphosphate reductase subunit M2: rrm2b, 122825653.
4. dGDP => dGTP. ATP + dGDP <=> ADP + dGTP (R01857, EC 2.7.4.6). Catalysed by nucleoside-diphosphate kinase: 122823431, nme6, nme7, 122821854, nme3, nme4; adenylate/nucleoside-diphosphate kinase: ak9.
5. New starting compound: CDP => dCDP. dCDP + Thioredoxin disulfide + H2O <=> Thioredoxin + CDP (R02024, EC 1.17.4.1). Catalysed by ribonucleoside-diphosphate reductase subunit M1: 122844845, 122833272; ribonucleoside-diphosphate reductase subunit M2: rrm2b, 122825653.
6. dCDP <=> dCTP. ATP + dCDP <=> ADP + dCTP (R02326, EC 2.7.4.6). Catalysed by nucleoside-diphosphate kinase: 122823431, nme6, nme7, 122821854, nme3, nme4; adenylate/nucleoside-diphosphate kinase: ak9.
7. New starting compound: UDP => dUDP. Reaction R02018 (122844845, 122833272, rrm2b, 122825653), as in step 1 of module M00938.
8. dUDP <=> dUTP. Reaction R02331 (122823431, nme6, nme7, 122821854, nme3, nme4, ak9), as in step 2 of module M00938.

De novo pyrimidine biosynthesis, glutamine (+ PRPP) => UMP (module M00051, partly present):
1. L-Glutamine => Carbamoyl phosphate. 2 ATP + L-Glutamine + HCO3- + H2O <=> 2 ADP + Orthophosphate + L-Glutamate + Carbamoyl phosphate (R00575, EC 6.3.5.5). Catalysed by carbamoyl-phosphate synthase / aspartate carbamoyltransferase / dihydroorotase: cad (122825206).
2. Carbamoyl phosphate => N-Carbamoyl-L-aspartate. Carbamoyl phosphate + L-Aspartate <=> Orthophosphate + N-Carbamoyl-L-aspartate (R01397, EC 2.1.3.2). Catalysed by carbamoyl-phosphate synthase / aspartate carbamoyltransferase / dihydroorotase: cad.
3. N-Carbamoyl-L-aspartate <=> (S)-Dihydroorotate. (S)-Dihydroorotate + H2O <=> N-Carbamoyl-L-aspartate (R01993, EC 3.5.2.3). Catalysed by carbamoyl-phosphate synthase / aspartate carbamoyltransferase / dihydroorotase: cad.
4. (S)-Dihydroorotate <=> Orotate. (S)-Dihydroorotate + Quinone <=> Orotate + Hydroquinone (R01868, EC 1.3.5.2). Catalysed by dihydroorotate dehydrogenase: dhodh (122822351).
5. Orotate + 5-Phospho-alpha-D-ribose 1-diphosphate <=> Orotidine 5'-phosphate. Orotidine 5'-phosphate + Diphosphate <=> Orotate + 5-Phospho-alpha-D-ribose 1-diphosphate (R01870, EC 2.4.2.10). Catalysed by uridine monophosphate synthetase: umps (122840308).
6. Orotidine 5'-phosphate => UMP. Orotidine 5'-phosphate <=> UMP + CO2 (R00965, EC 4.1.1.23). Catalysed by uridine monophosphate synthetase: umps.

Further reactions:
- UMP => Uridine. UMP + H2O <=> Uridine + Orthophosphate (R00963, EC 3.1.3.5). Catalysed by 5'-nucleotidase: 122846552, nt5c2l1 (122846903), 122823749, 122825441, 122835190, nt5c2a (122842870), nt5c1aa (122843334), nt5c2b (122829550); 5'-nucleotidase: nt5e (122825304).
- Uridine => UMP. ATP + Uridine <=> ADP + UMP (R00964, EC 2.7.1.48). Catalysed by uridine kinase: uck1 (122846790), uck2b (122841589), si:ch211-243j20.2 (122825203), uckl1a (122833389), uck2a (122839081), uckl1b (122829860).
- Uracil <=> Pseudouridine 5'-phosphate. Uracil + D-Ribose 5-phosphate <=> Pseudouridine 5'-phosphate + H2O (R01055, EC 4.2.1.70). Catalysed by pseudouridylate synthase / pseudouridine kinase: zgc:136858 (122835785).
- Uridine => UMP. UTP + Uridine <=> UDP + UMP (R00967). Catalysed by uridine kinase: uck1, uck2b, si:ch211-243j20.2, uckl1a, uck2a, uckl1b.
- Uridine => UMP. GTP + Uridine <=> GDP + UMP (R00968, EC 2.7.1.48). Catalysed by uridine kinase: uck1, uck2b, si:ch211-243j20.2, uckl1a, uck2a, uckl1b.
- Uridine => UMP. ITP + Uridine <=> IDP + UMP (R00970). Catalysed by uridine kinase: uck1, uck2b, si:ch211-243j20.2, uckl1a, uck2a, uckl1b.
- Uridine <=> Uracil. Uridine + Orthophosphate <=> Uracil + alpha-D-Ribose 1-phosphate (R01876, EC 2.4.2.3). Catalysed by uridine phosphorylase: upp1 (122831476), upp2 (122840026).
- Uridine => UMP. dGTP + Uridine <=> dGDP + UMP (R01880). Catalysed by uridine kinase: uck1, uck2b, si:ch211-243j20.2, uckl1a, uck2a, uckl1b.
- Uridine => UMP. dTTP + Uridine <=> dTDP + UMP (R02097). Catalysed by uridine kinase: uck1, uck2b, si:ch211-243j20.2, uckl1a, uck2a, uckl1b.
- Uridine => UMP. dCTP + Uridine <=> dCDP + UMP (R02327). Catalysed by uridine kinase: uck1, uck2b, si:ch211-243j20.2, uckl1a, uck2a, uckl1b.
- Uridine => UMP. dUTP + Uridine <=> dUDP + UMP (R02332). Catalysed by uridine kinase: uck1, uck2b, si:ch211-243j20.2, uckl1a, uck2a, uckl1b.
- UDP => UMP. UDP + H2O <=> UMP + Orthophosphate (R00155, EC 3.6.1.5, 3.6.1.6). Catalysed by apyrase: entpd1 (122823799), entpd3 (122831626); ectonucleoside triphosphate diphosphohydrolase 5/6: entpd5a (122846388), entpd5b (122824988), entpd6 (122842840); soluble calcium-activated nucleotidase 1: cant1a (122821810), cant1b (122829587); ectonucleoside triphosphate diphosphohydrolase 4: entpd4 (122827974).
- dUMP => dUDP. ATP + dUMP <=> ADP + dUDP (R02098, EC 2.7.4.9). Catalysed by dTMP kinase: dtymk.
- dUMP => Deoxyuridine. dUMP + H2O <=> Deoxyuridine + Orthophosphate (R02102, EC 3.1.3.5, 3.1.3.89). Catalysed by 5'-nucleotidase: 122846552, nt5c2l1, 122823749, 122825441, 122835190, nt5c2a, nt5c1aa, nt5c2b; 5'-deoxynucleotidase: hddc2 (122825171); 5'-nucleotidase: nt5e.
- Deoxyuridine => dUMP. ATP + Deoxyuridine <=> ADP + dUMP (R02099, EC 2.7.1.21). Catalysed by thymidine kinase: tk2 (122842695), tk1 (122829589).
- Deoxyuridine <=> Uracil. Deoxyuridine + Orthophosphate <=> Uracil + 2-Deoxy-D-ribose 1-phosphate (R02484, EC 2.4.2.3, 2.4.2.4). Catalysed by uridine phosphorylase: upp1, upp2; thymidine phosphorylase: 122826530.
- dTMP => Thymidine. dTMP + H2O <=> Thymidine + Orthophosphate (R01569, EC 3.1.3.5, 3.1.3.89). Catalysed by 5'-nucleotidase: 122846552, nt5c2l1, 122823749, 122825441, 122835190, nt5c2a, nt5c1aa, nt5c2b; 5'-deoxynucleotidase: hddc2; 5'-nucleotidase: nt5e.
- Thymidine => dTMP. ATP + Thymidine <=> ADP + dTMP (R01567, EC 2.7.1.21). Catalysed by thymidine kinase: tk2, tk1.
- Thymidine <=> Thymine + 2-Deoxy-D-ribose 1-phosphate. Thymidine + Orthophosphate <=> Thymine + 2-Deoxy-D-ribose 1-phosphate (R01570, EC 2.4.2.4). Catalysed by thymidine phosphorylase: 122826530.
- dTDP => dTMP. dTDP + H2O <=> dTMP + Orthophosphate (R02092, EC 3.6.1.5). Catalysed by apyrase: entpd1, entpd3.
- dTTP => dTDP. dTTP + H2O <=> dTDP + Orthophosphate (R02095, EC 3.6.1.5). Catalysed by apyrase: entpd1, entpd3.
- dTTP => dTMP. dTTP + H2O <=> dTMP + Diphosphate (R11323, EC 3.6.1.9, 3.6.1.-). Catalysed by ectonucleotide pyrophosphatase/phosphodiesterase family member 1/3: 122844132, enpp1 (122825736); putative bifunctional nucleoside triphosphate pyrophosphatase / methyltransferase: asmtl (122839983).
- UTP => UDP. UTP + H2O <=> UDP + Orthophosphate (R00159, EC 3.6.1.5). Catalysed by apyrase: entpd1, entpd3.
- UTP => UMP. UTP + H2O <=> UMP + Diphosphate (R00662, EC 3.6.1.9, 3.6.1.-). Catalysed by ectonucleotide pyrophosphatase/phosphodiesterase family member 1/3: 122844132, enpp1; putative bifunctional nucleoside triphosphate pyrophosphatase / methyltransferase: asmtl.
- CTP => CMP. CTP + H2O <=> CMP + Diphosphate (R00515, EC 3.6.1.9, 3.6.1.-). Catalysed by ectonucleotide pyrophosphatase/phosphodiesterase family member 1/3: 122844132, enpp1; putative bifunctional nucleoside triphosphate pyrophosphatase / methyltransferase: asmtl.
- Cytidine => CMP. ATP + Cytidine <=> ADP + CMP (R00513, EC 2.7.1.48). Catalysed by uridine kinase: uck1, uck2b, si:ch211-243j20.2, uckl1a, uck2a, uckl1b.
- CMP => Cytidine. CMP + H2O <=> Cytidine + Orthophosphate (R00511, EC 3.1.3.5, 3.1.3.91). Catalysed by 5'-nucleotidase: 122846552, nt5c2l1, 122823749, 122825441, 122835190, nt5c2a, nt5c1aa, nt5c2b; 5'-nucleotidase: nt5e; 7-methylguanosine nucleotidase: nt5c3a (122830816), 122821436.
- Cytidine => CMP. UTP + Cytidine <=> UDP + CMP (R00516). Catalysed by uridine kinase: uck1, uck2b, si:ch211-243j20.2, uckl1a, uck2a, uckl1b.
- CMP <=> CDP. ATP + CMP <=> ADP + CDP (R00512, EC 2.7.4.14). Catalysed by UMP-CMP kinase: cmpk1; UMP-CMP kinase 2, mitochondrial: cmpk2.
- CDP => CMP. CDP + H2O <=> CMP + Orthophosphate (R00514, EC 3.6.1.5). Catalysed by apyrase: entpd1, entpd3.
- dCTP => dCMP. dCTP + H2O <=> dCMP + Diphosphate (R01668, EC 3.6.1.12). Catalysed by dCTP diphosphatase: dctpp1 (122830392).
- dCMP => dUMP. dCMP + H2O <=> dUMP + Ammonia (R01663, EC 3.5.4.12). Catalysed by dCMP deaminase: 122829152, 122829153.
- dCMP => Deoxycytidine. dCMP + H2O <=> Deoxycytidine + Orthophosphate (R01664, EC 3.1.3.5, 3.1.3.89). Catalysed by 5'-nucleotidase: 122846552, nt5c2l1, 122823749, 122825441, 122835190, nt5c2a, nt5c1aa, nt5c2b; 5'-deoxynucleotidase: hddc2; 5'-nucleotidase: nt5e.
- Deoxycytidine => dCMP. ATP + Deoxycytidine <=> ADP + dCMP (R01666, EC 2.7.1.74). Catalysed by deoxycitidine/deoxyadenosine/deoxyguanosine kinase: zgc:110540 (122844823), dck (122819602).
- dCMP <=> dCDP. ATP + dCMP <=> ADP + dCDP (R01665, EC 2.7.4.14). Catalysed by UMP-CMP kinase: cmpk1; UMP-CMP kinase 2, mitochondrial: cmpk2.
- 2'-Deoxy-5-hydroxymethylcytidine-5'-diphosphate => 2'-Deoxy-5-hydroxymethylcytidine-5'-triphosphate. 2'-Deoxy-5-hydroxymethylcytidine-5'-diphosphate + ATP <=> 2'-Deoxy-5-hydroxymethylcytidine-5'-triphosphate + ADP (R00139, EC 2.7.4.6). Catalysed by nucleoside-diphosphate kinase: 122823431, nme6, nme7, 122821854, nme3, nme4.
- Deoxycytidine => Deoxyuridine. Deoxycytidine + H2O <=> Deoxyuridine + Ammonia (R02485, EC 3.5.4.5). Catalysed by cytidine deaminase: zgc:103586 (122820097), cdab (122833647).
- Cytidine => CMP. GTP + Cytidine <=> GDP + CMP (R00517, EC 2.7.1.48). Catalysed by uridine kinase: uck1, uck2b, si:ch211-243j20.2, uckl1a, uck2a, uckl1b.
- Cytidine => CMP. dATP + Cytidine <=> dADP + CMP (R01548). Catalysed by uridine kinase: uck1, uck2b, si:ch211-243j20.2, uckl1a, uck2a, uckl1b.
- Cytidine => Uridine. Cytidine + H2O <=> Uridine + Ammonia (R01878, EC 3.5.4.5). Catalysed by cytidine deaminase: zgc:103586, cdab.
- Cytidine => CMP. dGTP + Cytidine <=> dGDP + CMP (R02091). Catalysed by uridine kinase: uck1, uck2b, si:ch211-243j20.2, uckl1a, uck2a, uckl1b.
- Cytidine => CMP. dCTP + Cytidine <=> dCDP + CMP (R02371). Catalysed by uridine kinase: uck1, uck2b, si:ch211-243j20.2, uckl1a, uck2a, uckl1b.
- Cytidine => CMP. dUTP + Cytidine <=> dUDP + CMP (R02372). Catalysed by uridine kinase: uck1, uck2b, si:ch211-243j20.2, uckl1a, uck2a, uckl1b.
- CTP => CDP. CTP + H2O <=> CDP + Orthophosphate (R00569, EC 3.6.1.5). Catalysed by apyrase: entpd1, entpd3.
- P1,P4-Bis(5'-uridyl) tetraphosphate => UTP. P1,P4-Bis(5'-uridyl) tetraphosphate + H2O <=> UTP + UMP (R00969, EC 3.6.1.17). Catalysed by bis(5'-nucleosidyl)-tetraphosphatase: nudt2 (122834419).
- Pseudouridine => Pseudouridine 5'-phosphate. ATP + Pseudouridine <=> ADP + Pseudouridine 5'-phosphate (R03315, EC 2.7.1.83). Catalysed by pseudouridylate synthase / pseudouridine kinase: zgc:136858.

Compounds on the reference map, across all species:
UDP; DNA; RNA; CMP; CTP; L-Glutamine; UTP; Urea; beta-Alanine; UMP; Uracil; CDP; 5-Phospho-alpha-D-ribose 1-diphosphate; Carbamoyl phosphate; Thymine; Thymidine; 3-Oxopropanoate; dCMP; Orotate; Uridine; (S)-Dihydroorotate; dTDP; dTMP; dUMP; Cytosine; Malonate; 5,6-Dihydrouracil; N-Carbamoyl-L-aspartate; dCTP; dTTP; dUTP; Cytidine; Deoxyuridine; 2-Deoxy-D-ribose 1-phosphate; dCDP; Barbiturate; Deoxycytidine; 3',5'-Cyclic CMP; 3-Hydroxypropanoate; Orotidine 5'-phosphate; Pseudouridine 5'-phosphate; (R)-3-Amino-2-methylpropanoate; dUDP; 3'-UMP; Carbamate; Pseudouridine; Methylmalonate; 2',3'-Cyclic CMP; 2',3'-Cyclic UMP; 5-Methylcytosine; 3-Ureidopropionate; 5-Hydroxymethyldeoxycytidylate; 5-Methylbarbiturate; 3'-CMP; P1,P4-Bis(5'-uridyl) tetraphosphate; 2'-Deoxy-5-hydroxymethylcytidine-5'-diphosphate; 2'-Deoxy-5-hydroxymethylcytidine-5'-triphosphate; 3-Oxo-3-ureidopropanoate; (Z)-3-Ureidoacrylate peracid; (Z)-3-Peroxyaminoacrylate; Aminoacrylate; Ureidoacrylate; 3-Oxo-3-ureidoisobutyrate; (R)-5,6-Dihydrothymine; (R)-3-Ureidoisobutyrate; 3',5'-Cyclic UMP

Modules complete in this genome:
- Pyrimidine degradation, uracil => beta-alanine, thymine => 3-aminoisobutanoate (M00046)
- Pyrimidine ribonucleotide biosynthesis, UMP => UDP/UTP,CDP/CTP (M00052)
- Deoxyribonucleotide biosynthesis, ADP/GDP/CDP/UDP => dATP/dGTP/dCTP/dUTP (M00053)
- Pyrimidine deoxyribonucleotide biosynthesis, UDP => dTTP (M00938)

Related pathways:
- Pentose phosphate pathway; Arginine biosynthesis; Alanine, aspartate and glutamate metabolism; Valine, leucine and isoleucine degradation; beta-Alanine metabolism
